Chloroalkane and chloroalkene degradation - Corynebacterium sp. SCR221107
KEGG pathway cors00625
Organism: Corynebacterium sp. SCR221107 (Prokaryotes > Bacteria > Actinomycetota > Corynebacterium)
Derived from the reference map by orthology, which does not show that the pathway is active here.
Class: Metabolism > Xenobiotics biodegradation and metabolism

[Reactions]
* trans-3-Chloro-2-propene-1-ol => trans-3-Chloroallyl aldehyde. trans-3-Chloro-2-propene-1-ol + NAD+ <=> trans-3-Chloroallyl aldehyde + NADH + H+ (R05233, EC 1.1.1.1). Catalysed by alcohol dehydrogenase, propanol-preferring: PAB09_11770.
* cis-3-Chloro-2-propene-1-ol => cis-3-Chloroallyl aldehyde. cis-3-Chloro-2-propene-1-ol + NAD+ <=> cis-3-Chloroallyl aldehyde + NADH + H+ (R05234, EC 1.1.1.1). Catalysed by alcohol dehydrogenase, propanol-preferring: PAB09_11770.
